KBase model GCF_000317515.1: Fatty acid biosynthesis
Organism: Allocoleopsis franciscana PCC 7113
37 reactions and 29 genes.
The model file names no subsystems; reactions are grouped by the subsystem or pathway that their identifiers have in BiGG, VMH, KEGG or MetaCyc, so a group may be only a fragment of its pathway.

reaction | equation | compartment | EC | gene rule | PMID
rxn05353_c0: Butyryl-[acyl-carrier protein]:malonyl-CoA C-acyltransferase(decarboxylating, oxoacyl- and enoyl-reducing and thioester-hydrolysing) | NADPH + 2 H+ + But-2-enoyl-[acyl-carrier protein] -> NADP + Butyryl-ACP | cytosol | 1.3.1.10 | MIC7113_RS12865 | -
rxn05346_c0: butyryl-[acyl-carrier protein]:malonyl-[acyl-carrier-protein] C-acyltransferase (decarboxylating) | Butyryl-ACP + Malonyl-acyl-carrierprotein- -> CO2 + 3-Oxohexanoyl-[acp] + ACP | cytosol | 2.3.1.179, 2.3.1.180, 2.3.1.41 | MIC7113_RS13630 and MIC7113_RS01720 and MIC7113_RS17795 and MIC7113_RS08530 and MIC7113_RS27480 | -
rxn05337_c0: (3R)-3-Hydroxyhexanoyl-[acyl-carrier-protein]:NADP+ oxidoreductase | NADP + D-3-Hydroxyhexanoyl-[acp] <-> NADPH + 3-Oxohexanoyl-[acp] | cytosol | 1.1.1.100, 2.3.1.85, 2.3.1.86 | MIC7113_RS25975 and MIC7113_RS19080 and MIC7113_RS20570 and MIC7113_RS08625 and MIC7113_RS11045 and MIC7113_RS28035 and MIC7113_RS15260 and MIC7113_RS11040 | -
rxn05458_c0: [Acyl-carrier-protein] acetyltransferase | CoA + H+ + hexadecanoyl-acp <-> Palmitoyl-CoA + ACP | cytosol | - | MIC7113_RS09125 | -
rxn05465_c0: Malonyl-CoA:[acyl-carrier-protein] S-malonyltransferase | H+ + Malonyl-CoA + ACP <-> CoA + Malonyl-acyl-carrierprotein- | cytosol | 2.3.1.39, 2.3.1.85, 2.3.1.86 | MIC7113_RS09125 | -
rxn05350_c0: hexanoyl-[acyl-carrier protein]:malonyl-[acyl-carrier-protein] C-acyltransferase (decarboxylating) | H+ + Hexanoyl-ACP + Malonyl-acyl-carrierprotein- -> CO2 + 3-oxooctanoyl-acp + ACP | cytosol | 2.3.1.179, 2.3.1.180, 2.3.1.41 | MIC7113_RS13630 and MIC7113_RS01720 and MIC7113_RS27480 and MIC7113_RS08530 and MIC7113_RS17795 | -
rxn05341_c0: (3R)-3-Hydroxyoctanoyl-[acyl-carrier-protein]:NADP+ oxidoreductase | NADP + (R)-3-Hydroxyoctanoyl-[acyl-carrier protein] <-> NADPH + H+ + 3-oxooctanoyl-acp | cytosol | 1.1.1.100, 2.3.1.85, 2.3.1.86 | MIC7113_RS19080 and MIC7113_RS25975 and MIC7113_RS20570 and MIC7113_RS08625 and MIC7113_RS11045 and MIC7113_RS28035 and MIC7113_RS15260 and MIC7113_RS11040 | -
rxn05349_c0: acetyl-CoA:[acyl-carrier-protein] S-acetyltransferase | Acetyl-CoA + ACP <-> CoA + Acetyl-ACP | cytosol | 2.3.1.179, 2.3.1.180, 2.3.1.38 | MIC7113_RS13630 and MIC7113_RS01720 and MIC7113_RS27480 and MIC7113_RS08530 and MIC7113_RS17795 | -
rxn05347_c0: Acyl-[acyl-carrier-protein]:malonyl-[acyl-carrier-protein] C-acyltransferase (decarboxylating) | Malonyl-acyl-carrierprotein- + Acetyl-ACP -> CO2 + Acetoacetyl-ACP + ACP | cytosol | 2.3.1.179, 2.3.1.180, 2.3.1.41 | MIC7113_RS13630 and MIC7113_RS01720 and MIC7113_RS27480 and MIC7113_RS08530 and MIC7113_RS17795 | -
rxn05339_c0: (3R)-3-Hydroxybutanoyl-[acyl-carrier protein]:NADP+ oxidoreductase | NADP + (R)-3-Hydroxybutanoyl-[acyl-carrier protein] <-> NADPH + Acetoacetyl-ACP | cytosol | 1.1.1.100, 2.3.1.85, 2.3.1.86 | MIC7113_RS25975 and MIC7113_RS19080 and MIC7113_RS20570 and MIC7113_RS08625 and MIC7113_RS11045 and MIC7113_RS28035 and MIC7113_RS15260 and MIC7113_RS11040 | -
rxn09436_c0: fatty-acyl-ACP synthase (n-C14:0ACP), mitochondrial | H2O + 2 NADP + CO2 + Myristoyl-ACP + ACP -> 2 NADPH + 2 H+ + Dodecanoyl-ACP + Malonyl-acyl-carrierprotein- | cytosol | - | - | -
rxn05345_c0: dodecanoyl-[acyl-carrier-protein]:malonyl-[acyl-carrier-protein] C-acyltransferase (decarboxylating) | Dodecanoyl-ACP + Malonyl-acyl-carrierprotein- -> CO2 + 3-oxotetradecanoyl-acp + ACP | cytosol | 2.3.1.179, 2.3.1.180, 2.3.1.41 | MIC7113_RS13630 and MIC7113_RS01720 and MIC7113_RS17795 and MIC7113_RS08530 and MIC7113_RS27480 | -
rxn05342_c0: (3R)-3-Hydroxytetradecanoyl-[acyl-carrier-protein]:NADP+ oxidoreductase | NADP + HMA <-> NADPH + 3-oxotetradecanoyl-acp | cytosol | 1.1.1.100, 2.3.1.85, 2.3.1.86 | MIC7113_RS19080 and MIC7113_RS25975 and MIC7113_RS20570 and MIC7113_RS08625 and MIC7113_RS11045 and MIC7113_RS28035 and MIC7113_RS15260 and MIC7113_RS11040 | -
rxn05348_c0: Decanoyl-[acyl-carrier protein]:malonyl-[acyl-carrier-protein] C-acyltransferase (decarboxylating) | Decanoyl-ACP + Malonyl-acyl-carrierprotein- -> CO2 + 3-oxododecanoyl-acp + ACP | cytosol | 2.3.1.179, 2.3.1.180, 2.3.1.41 | MIC7113_RS13630 and MIC7113_RS01720 and MIC7113_RS17795 and MIC7113_RS08530 and MIC7113_RS27480 | -
rxn05340_c0: (3R)-3-Hydroxydodecanoyl-[acyl-carrier-protein]:NADP+ oxidoreductase | NADP + D-3-Hydroxydodecanoyl-[acp] <-> NADPH + 3-oxododecanoyl-acp | cytosol | 1.1.1.100, 2.3.1.85, 2.3.1.86 | MIC7113_RS25975 and MIC7113_RS19080 and MIC7113_RS20570 and MIC7113_RS08625 and MIC7113_RS11045 and MIC7113_RS28035 and MIC7113_RS15260 and MIC7113_RS11040 | -
rxn05344_c0: Tetradecanoyl-[acyl-carrier protein]:malonyl-[acyl-carrier-protein] C-acyltransferase (decarboxylating) | Myristoyl-ACP + Malonyl-acyl-carrierprotein- -> CO2 + 3-oxohexadecanoyl-acp + ACP | cytosol | 2.3.1.179, 2.3.1.180, 2.3.1.41 | MIC7113_RS13630 and MIC7113_RS01720 and MIC7113_RS27480 and MIC7113_RS08530 and MIC7113_RS17795 | -
rxn05336_c0: (3R)-3-Hydroxypalmitoyl-[acyl-carrier-protein]:NADP+ oxidoreductase | NADP + R-3-hydroxypalmitoyl-acyl-carrierprotein- <-> NADPH + 3-oxohexadecanoyl-acp | cytosol | 1.1.1.100, 2.3.1.85, 2.3.1.86 | MIC7113_RS25975 and MIC7113_RS19080 and MIC7113_RS20570 and MIC7113_RS08625 and MIC7113_RS11045 and MIC7113_RS28035 and MIC7113_RS15260 and MIC7113_RS11040 | -
rxn05343_c0: Octanoyl-[acyl-carrier protein]:malonyl-[acyl-carrier-protein] C-acyltransferase (decarboxylating) | Octanoyl-ACP + Malonyl-acyl-carrierprotein- -> CO2 + 3-oxodecanoyl-acp + ACP | cytosol | 2.3.1.179, 2.3.1.180, 2.3.1.41 | MIC7113_RS13630 and MIC7113_RS01720 and MIC7113_RS17795 and MIC7113_RS08530 and MIC7113_RS27480 | -
rxn05338_c0: (3R)-3-Hydroxydecanoyl-[acyl-carrier-protein]:NADP+ oxidoreductase | NADP + (R)-3-Hydroxydecanoyl-[acyl-carrier protein] <-> NADPH + H+ + 3-oxodecanoyl-acp | cytosol | 1.1.1.100, 2.3.1.85, 2.3.1.86 | MIC7113_RS25975 and MIC7113_RS19080 and MIC7113_RS20570 and MIC7113_RS08625 and MIC7113_RS11045 and MIC7113_RS28035 and MIC7113_RS15260 and MIC7113_RS11040 | -
rxn06672_c0: biotin-carboxyl-carrier-protein:carbon-dioxide ligase (ADP-forming) | ATP + H2CO3 + Holo-[carboxylase] <-> ADP + Phosphate + H+ + Carboxybiotin-carboxyl-carrier protein | cytosol | 6.3.4.14 | MIC7113_RS09320 and MIC7113_RS10170 | -
rxn05324_c0: Dodecanoyl-[acyl-carrier protein]:malonyl-CoA C-acyltransferase(decarboxylating, oxoacyl- and enoyl-reducing) | NADH + 2 H+ + (2E)-Dodecenoyl-[acp] -> NAD + Dodecanoyl-ACP | cytosol | 1.3.1.9, 2.3.1.86 | MIC7113_RS10515 | -
rxn05351_c0: Tetradecanoyl-[acyl-carrier protein]:malonyl-CoA C-acyltransferase(decarboxylating, oxoacyl- and enoyl-reducing and thioester-hydrolysing) | NADPH + 2 H+ + (2E)-Tetradecenoyl-[acp] -> NADP + Myristoyl-ACP | cytosol | 1.3.1.10, 2.3.1.85 | MIC7113_RS12865 | -
rxn05327_c0: Decanoyl-[acyl-carrier protein]:malonyl-CoA C-acyltransferase(decarboxylating, oxoacyl- and enoyl-reducing) | NADH + 2 H+ + (2E)-Decenoyl-[acp] -> NAD + Decanoyl-ACP | cytosol | 1.3.1.9, 2.3.1.86 | MIC7113_RS10515 | -
rxn05356_c0: Decanoyl-[acyl-carrier protein]:malonyl-CoA C-acyltransferase(decarboxylating, oxoacyl- and enoyl-reducing and thioester-hydrolysing) | NADPH + 2 H+ + (2E)-Decenoyl-[acp] -> NADP + Decanoyl-ACP | cytosol | 1.3.1.10, 2.3.1.85 | MIC7113_RS12865 | -
rxn05322_c0: Butyryl-[acyl-carrier protein]:malonyl-CoA C-acyltransferase(decarboxylating, oxoacyl- and enoyl-reducing) | NADH + 2 H+ + But-2-enoyl-[acyl-carrier protein] -> NAD + Butyryl-ACP | cytosol | 1.3.1.9, 2.3.1.86 | MIC7113_RS10515 | -
rxn07579_c0: rxn07579 | NADH + H+ + (2E)-Octadecenoyl-[acp] <-> NAD + Stearoyl-[acyl-carrier protein] | cytosol | 1.3.1.-, 1.3.1.9 | MIC7113_RS10515 | -
rxn09450_c0: fatty-acid--CoA ligase (hexadecenoate), peroxisomal | ATP + CoA + hexadecenoate -> PPi + AMP + Hexadecenoyl-CoA | cytosol | - | MIC7113_RS10385 and MIC7113_RS08545 and MIC7113_RS33590 and MIC7113_RS11465 and MIC7113_RS10275 and MIC7113_RS08490 and MIC7113_RS08475 and MIC7113_RS10310 and MIC7113_RS15380 and MIC7113_RS08525 | -
rxn05357_c0: Hexanoyl-[acyl-carrier protein]:oxoacyl- and enoyl-reducing and thioester-hydrolysing) | NADPH + H+ + (2E)-Hexenoyl-[acp] -> NADP + Hexanoyl-ACP | cytosol | 1.3.1.10, 1.3.1.39, 2.3.1.85 | MIC7113_RS12865 | -
rxn05325_c0: Octanoyl-[acyl-carrier protein]:malonyl-CoA C-acyltransferase(decarboxylating, oxoacyl- and enoyl-reducing) | NADH + H+ + (2E)-Octenoyl-[acp] -> NAD + Octanoyl-ACP | cytosol | 1.3.1.9, 2.3.1.86 | MIC7113_RS10515 | -
rxn00947_c0: Palmitate:CoA ligase (AMP-forming) | ATP + CoA + Palmitate -> PPi + AMP + H+ + Palmitoyl-CoA | cytosol | 6.2.1.3 | MIC7113_RS10385 and MIC7113_RS08545 and MIC7113_RS33590 and MIC7113_RS11465 and MIC7113_RS10275 and MIC7113_RS08490 and MIC7113_RS08475 and MIC7113_RS10310 and MIC7113_RS15380 and MIC7113_RS08525 | -
rxn05354_c0: Hexadecanoyl-[acyl-carrier protein:malonyl-CoA C-acyltransferase(decarboxylating, oxoacyl- and enoyl-reducing and thioester-hydrolysing) | NADPH + H+ + (2E)-Hexadecenoyl-[acp] -> NADP + hexadecanoyl-acp | cytosol | 1.3.1.10, 2.3.1.85 | MIC7113_RS12865 | -
rxn00533_c0: Acetyl-CoA:carbon-dioxide ligase (ADP-forming) | ATP + Acetyl-CoA + H2CO3 <-> ADP + Phosphate + H+ + Malonyl-CoA | cytosol | 6.4.1.2 | MIC7113_RS26410 | -
rxn05355_c0: Dodecanoyl-[acyl-carrier protein]: malonyl-CoA C-acyltransferase(decarboxylating, oxoacyl- and enoyl-reducing and thioester-hydrolysing) | NADPH + 2 H+ + (2E)-Dodecenoyl-[acp] -> NADP + Dodecanoyl-ACP | cytosol | 1.3.1.10, 1.3.1.39, 2.3.1.85 | MIC7113_RS12865 | -
rxn05328_c0: Hexadecanoyl-[acyl-carrier protein]:malonyl-CoA C-acyltransferase(decarboxylating, oxoacyl- and enoyl-reducing) | NADH + H+ + (2E)-Hexadecenoyl-[acp] -> NAD + hexadecanoyl-acp | cytosol | 1.3.1.9, 2.3.1.86 | MIC7113_RS10515 | -
rxn05323_c0: Tetradecanoyl-[acyl-carrier protein]:malonyl-CoA C-acyltransferase(decarboxylating, oxoacyl- and enoyl-reducing) | NADH + 2 H+ + (2E)-Tetradecenoyl-[acp] -> NAD + Myristoyl-ACP | cytosol | 1.3.1.9, 2.3.1.86 | MIC7113_RS10515 | -
rxn05352_c0: Octanoyl-[acyl-carrier protein]:malonyl-CoA C-acyltransferase(decarboxylating, oxoacyl- and enoyl-reducing and thioester-hydrolysing) | NADPH + H+ + (2E)-Octenoyl-[acp] -> NADP + Octanoyl-ACP | cytosol | 1.3.1.10, 1.3.1.39, 2.3.1.85 | MIC7113_RS12865 | -
rxn05326_c0: Hexanoyl-[acyl-carrier protein]:malonyl-CoA C-acyltransferase(decarboxylating, oxoacyl- and enoyl-reducing) | NADH + H+ + (2E)-Hexenoyl-[acp] -> NAD + Hexanoyl-ACP | cytosol | 1.3.1.9, 2.3.1.86 | MIC7113_RS10515 | -

Genes: MIC7113_RS12865, MIC7113_RS13630, MIC7113_RS01720, MIC7113_RS17795, MIC7113_RS08530, MIC7113_RS27480, MIC7113_RS09320, MIC7113_RS10170, MIC7113_RS10515, MIC7113_RS09125, MIC7113_RS25975, MIC7113_RS19080, MIC7113_RS20570, MIC7113_RS08625, MIC7113_RS11045, MIC7113_RS28035, MIC7113_RS15260, MIC7113_RS11040, MIC7113_RS10385, MIC7113_RS08545, MIC7113_RS33590, MIC7113_RS11465, MIC7113_RS10275, MIC7113_RS08490, MIC7113_RS08475, MIC7113_RS10310, MIC7113_RS15380, MIC7113_RS08525, MIC7113_RS26410